# Vesicle trafficking > endocytic trafficking > ubiquitylated cargo adaptation > cargo deubiquitination > deubiquitinase (AMSH)

Organism: Chenopodium quinoa
Source: MapMan bin assignment (PLAZA 5.0)

Genes assigned to this bin (8):
LOC110716204, AUR62016147, LOC110708717, LOC110692647, LOC110702919, LOC110694163, LOC110697651, LOC110694875

Identifier: 22.4.3.2.1
Parent bin: Vesicle trafficking > endocytic trafficking > ubiquitylated cargo adaptation > cargo deubiquitination
